A KEGG organism pathway
Organism: Martes martes (European pine marten)
Genes are placed on KEGG's reference pathway by orthology. The organism may not use every step.
Only part of this genome's gene assignments is listed here.

## Reactions
Acetoacetate <=> (R)-3-Hydroxybutanoate. (R)-3-Hydroxybutanoate + NAD+ <=> Acetoacetate + NADH + H+ (R01361, EC 1.1.1.30). Catalysed by 3-hydroxybutyrate dehydrogenase: BDH1 (308350500).
L-Glutamate => 4-Aminobutanoate. L-Glutamate <=> 4-Aminobutanoate + CO2 (R00261, EC 4.1.1.15). Catalysed by glutamate decarboxylase: GAD1 (308339721), GAD2 (308348184), LOC308354237 (308354237).
Acetoacetate <=> Acetoacetyl-CoA. Succinyl-CoA + Acetoacetate <=> Succinate + Acetoacetyl-CoA (R00410, EC 2.8.3.5). Catalysed by 3-oxoacid CoA-transferase: OXCT1 (308343081).
Butanoic acid => Butanoyl-CoA. ATP + Butanoic acid + CoA <=> AMP + Diphosphate + Butanoyl-CoA (R01176, EC 6.2.1.2). Catalysed by medium-chain acyl-CoA synthetase: ACSM5 (308359292), LOC308359294 (308359294), ACSM3 (308359416), ACSM4 (308359417); medium-chain acyl-CoA ligase / lipoate-activating enzyme: ACSM1 (308359293).
Crotonoyl-CoA <=> (S)-3-Hydroxybutanoyl-CoA. (S)-3-Hydroxybutanoyl-CoA <=> Crotonoyl-CoA + H2O (R03026, EC 4.2.1.17). Catalysed by enoyl-CoA hydratase: ECHS1 (308354691); enoyl-CoA hydratase / 3-hydroxyacyl-CoA dehydrogenase / 3,2-trans-enoyl-CoA isomerase: EHHADH (308341287); enoyl-CoA hydratase / long-chain 3-hydroxyacyl-CoA dehydrogenase: HADHA (308349026).
(S)-3-Hydroxybutanoyl-CoA <=> Acetoacetyl-CoA. (S)-3-Hydroxybutanoyl-CoA + NAD+ <=> Acetoacetyl-CoA + NADH + H+ (R01975, EC 1.1.1.35). Catalysed by enoyl-CoA hydratase / 3-hydroxyacyl-CoA dehydrogenase / 3,2-trans-enoyl-CoA isomerase: EHHADH.

Name of this pathway: Butanoate metabolism - Martes martes (European pine marten)
KEGG pathway mmaq00650
Class: Metabolism > Carbohydrate metabolism
